L-arginine biosynthesis in Nitratireductor indicus C115

Class: Amino-acid biosynthesis. Proteins placed by automatic annotation (unreviewed entries).

Sub-pathway: N(2)-acetyl-L-ornithine from L-glutamate
Step 1 of 4: amino-acid N-acetyltransferase (EC 2.3.1.1); glutamate N-acetyltransferase (EC 2.3.1.35). Genes: argJ (NA8A_21157, K2MYV7)
  L-glutamate + acetyl-CoA = N-acetyl-L-glutamate + CoA + H(+) [RHEA:24292]
  N(2)-acetyl-L-ornithine + L-glutamate = N-acetyl-L-glutamate + L-ornithine [RHEA:15349]
Step 2 of 4: acetylglutamate kinase (EC 2.7.2.8). Genes: argB (NA8A_16793, K2NP64)
  N-acetyl-L-glutamate + ATP = N-acetyl-L-glutamyl 5-phosphate + ADP [RHEA:14629]
Step 3 of 4: N-acetyl-gamma-glutamyl-phosphate reductase (EC 1.2.1.38). Genes: argC (NA8A_09044, K2P652)
  N-acetyl-L-glutamate 5-semialdehyde + phosphate + NADP(+) = N-acetyl-L-glutamyl 5-phosphate + NADPH + H(+) [RHEA:21588]
Step 4 of 4: acetylornithine transaminase (EC 2.6.1.11). Genes: argD (NA8A_02060, K2NA34)
  N(2)-acetyl-L-ornithine + 2-oxoglutarate = N-acetyl-L-glutamate 5-semialdehyde + L-glutamate [RHEA:18049]

Sub-pathway: carbamoyl phosphate from bicarbonate
Step 1 of 1: carbamoyl-phosphate synthase (glutamine-hydrolyzing) (EC 6.3.5.5). Genes: carA (NA8A_05713, K2NZY6)
  hydrogencarbonate + L-glutamine + 2 ATP + H2O = carbamoyl phosphate + L-glutamate + 2 ADP + phosphate + 2 H(+) [RHEA:18633]
  L-glutamine + H2O = L-glutamate + NH4(+) [RHEA:15889]
Step 1 of 1: carbamoyl-phosphate synthase (glutamine-hydrolyzing) (EC 6.3.5.5); carbamoyl-phosphate synthase (ammonia) (EC 6.3.4.16). Genes: carB (NA8A_05753, K2PR51)
  hydrogencarbonate + L-glutamine + 2 ATP + H2O = carbamoyl phosphate + L-glutamate + 2 ADP + phosphate + 2 H(+) [RHEA:18633]
  hydrogencarbonate + NH4(+) + 2 ATP = carbamoyl phosphate + 2 ADP + phosphate + 2 H(+) [RHEA:18029]

Sub-pathway: L-arginine from L-ornithine and carbamoyl phosphate
Step 2 of 3: argininosuccinate synthase (EC 6.3.4.5). Genes: argG (NA8A_14109, K2PKV6)
  L-citrulline + L-aspartate + ATP = 2-(N(omega)-L-arginino)succinate + AMP + diphosphate + H(+) [RHEA:10932]
Step 3 of 3: argininosuccinate lyase (EC 4.3.2.1). Genes: argH (NA8A_21017, K2NLU8)
  2-(N(omega)-L-arginino)succinate = fumarate + L-arginine [RHEA:24020]
